EMBL GEMs Lysobacter capsici 55: Amino acids and related molecules
Organism: Lysobacter capsici 55
6 reactions and 4 genes.
The model file names no subsystems; reactions are grouped by the subsystem or pathway that their identifiers have in BiGG, VMH, KEGG or MetaCyc, so a group may be only a fragment of its pathway.

1. Arginase, EC 3.5.3.1
   L-Arginine + H2O → Urea + L Ornithine  (cytosol)
   Genes: rocF

2. Ornithine carbamoyltransferase, EC 2.1.3.3
   Carbamoyl phosphate + L Ornithine ⇌ L-Citrulline + H+ + Phosphate  (cytosol)
   Genes: WP_057921988.1

3. Dihydroxy acid dehydratase  2 3 dihydroxy 3 methylpentanoate
   (R)-2,3-Dihydroxy-3-methylpentanoate → H2O + R 2 Oxo 3 methylpentanoate  (cytosol)

4. Isoleucine dehydrogenase, EC 1.4.1.20, 1.4.1.9
   H2O + L-Isoleucine + NAD+ ⇌ H+ + NADH + Ammonium + R 2 Oxo 3 methylpentanoate  (cytosol)
   Genes: IEQ11_RS14555

5. Histidinol phosphate transaminase, EC 2.6.1.9
   L-Glutamate + 3-(Imidazol-4-yl)-2-oxopropyl phosphate → 2-Oxoglutarate + H+ + L-Histidinol phosphate  (cytosol)
   Genes: WP_082648462.1

6. Methylmalonate semialdehyde dehydrogenase  acylating
   CoA + NAD+ + S Methylmalonate semialdehyde → CO2 + NADH + Propanoyl-CoA  (cytosol)